Amino acids and related molecules in Amycolatopsis mediterranei U32
Subsystem of EMBL GEMs Amycolatopsis mediterranei U32, a genome-scale metabolic model of Amycolatopsis mediterranei U32. It holds 12 reactions and 10 genes.
The model file names no subsystems; reactions are grouped by the subsystem or pathway that their identifiers have in BiGG, VMH, KEGG or MetaCyc, so a group may be only a fragment of its pathway.

- Acetyl-CoA + H2O + 2,3,4,5-Tetrahydrodipicolinate → CoA + N Acetyl L 2 amino 6 oxopimelate in the cytosol. Tetrahydrodipicolinate acetyltransferase (EC 2.3.1.-, 2.3.1.89), no gene assigned.
- L-Glutamate + N Acetyl L 2 amino 6 oxopimelate → 2-Oxoglutarate + N6 Acetyl LL 2 6 diaminopimelate in the cytosol. Acetyl L L diaminopimelate aminotransferase, encoded by YP_003766943.1.
- H2O + N6 Acetyl LL 2 6 diaminopimelate ⇌ LL-2,6-Diaminoheptanedioate + Acetate in the cytosol. N6 acetyl LL 2 6 diaminoheptanedioate amidohydrolase, encoded by YP_003764502.1.
- 2-Oxoglutarate + L Ornithine → L-Glutamate + L-Glutamate 5-semialdehyde in the cytosol. Ornithine transaminase (EC 2.6.1.13), encoded by YP_003764880.1.
- L-Arginine + H2O → Urea + L Ornithine in the cytosol. Arginase (EC 3.5.3.1), encoded by YP_003763975.1.
- D-Alanyl-D-alanine + H2O → 2 D-Alanine in the extracellular space. D alanyl aminopeptidase (EC 3.4.13.22), encoded by YP_003766825.1.
- (R)-2,3-Dihydroxy-3-methylpentanoate → H2O + R 2 Oxo 3 methylpentanoate in the cytosol. Dihydroxy acid dehydratase  2 3 dihydroxy 3 methylpentanoate, encoded by YP_003769116.1.
- H2O + L-Isoleucine + NAD+ ⇌ H+ + NADH + Ammonium + R 2 Oxo 3 methylpentanoate in the cytosol. Isoleucine dehydrogenase (EC 1.4.1.20, 1.4.1.9), encoded by YP_003769084.1.
- Reduced glutathione + H2O ⇌ Cys-Gly + L-Glutamate in the extracellular space. Gamma glutamyltransferase (EC 3.4.19, 3.4.19.13), encoded by YP_003764960.1.
- H2O + 4-Imidazolone-5-propanoate → N-Formimidoyl-L-glutamate in the cytosol. Imidazolonepropionase (EC 3.5.2, 3.5.2.7), encoded by YP_003763485.1.
- H2O + S-Ribosyl-L-homocysteine → L-Homocysteine + D-Ribose in the cytosol. 5 deoxyribos 5 ylhomocysteinase (EC 4.4.1.21), no gene assigned.
- L-Cysteine + H2O → H+ + Hydrogen sulfide + Ammonium + Pyruvate in the cytosol. Tryptophanase  L cysteine (EC 4.4.1.1, 4.4.1.28, 4.4.1.8), encoded by YP_003769848.1.

Genes: YP_003764502.1, YP_003766943.1, YP_003763975.1, YP_003766825.1, YP_003769116.1, YP_003764960.1, YP_003769084.1, YP_003763485.1, YP_003764880.1, YP_003769848.1